Organism: Streptomyces gilvosporeus. Proteins placed by automatic annotation (unreviewed entries).

Sub-pathway: UMP from uracil
Step 1 of 1: uracil phosphoribosyltransferase (EC 2.4.2.9). Genes: upp (B1H19_22325, A0A1V0TUA5)
  UMP + diphosphate = 5-phospho-alpha-D-ribose 1-diphosphate + uracil [RHEA:13017]

Pathway: UMP biosynthesis via salvage pathway (pyrimidine metabolism) in Streptomyces gilvosporeus.
